Benzoate degradation - Rubinisphaera brasiliensis
KEGG pathway pbs00362
Organism: Rubinisphaera brasiliensis (Prokaryotes > Bacteria > Planctomycetota > Rubinisphaera)
Derived from the reference map by orthology, which does not show that the pathway is active here.
Class: Metabolism > Xenobiotics biodegradation and metabolism

[Reactions]
* 2-Hydroxymuconate <=> gamma-Oxalocrotonate (R03966, EC 5.3.2.6). Catalysed by 4-oxalocrotonate tautomerase: Plabr_3853.
* 3,4-Dihydroxybenzoate => 3-Carboxy-cis,cis-muconate. 3,4-Dihydroxybenzoate + Oxygen <=> 3-Carboxy-cis,cis-muconate (R01631, EC 1.13.11.3). Catalysed by protocatechuate 3,4-dioxygenase, beta subunit: Plabr_3809.
* 3-Hydroxypimeloyl-CoA => 3-Oxopimeloyl-CoA. 3-Hydroxypimeloyl-CoA + NAD+ <=> 3-Oxopimeloyl-CoA + NADH + H+ (R05305, EC 1.1.1.35). Catalysed by 3-hydroxyacyl-CoA dehydrogenase / enoyl-CoA hydratase / 3-hydroxybutyryl-CoA epimerase: Plabr_2886.
* Crotonoyl-CoA => (S)-3-Hydroxybutanoyl-CoA. (S)-3-Hydroxybutanoyl-CoA <=> Crotonoyl-CoA + H2O (R03026, EC 4.2.1.17). Catalysed by 3-hydroxyacyl-CoA dehydrogenase / enoyl-CoA hydratase / 3-hydroxybutyryl-CoA epimerase: Plabr_2886.
